D-glycero-D-manno-heptose 7-phosphate biosynthesis in Cupriavidus plantarum

Class: Carbohydrate biosynthesis. Proteins placed by automatic annotation (unreviewed entries).

Sub-pathway: D-glycero-alpha-D-manno-heptose 7-phosphate and D-glycero-beta-D-manno-heptose 7-phosphate from sedoheptulose 7-phosphate
Step 1 of 1: D-sedoheptulose-7-phosphate isomerase (EC 5.3.1.28). Genes: gmhA (C7419_10867, A0A316EP87)
  2 D-sedoheptulose 7-phosphate = D-glycero-alpha-D-manno-heptose 7-phosphate + D-glycero-beta-D-manno-heptose 7-phosphate [RHEA:27489]
